Organism: Achromobacter anxifer. Proteins placed by automatic annotation (unreviewed entries).

Sub-pathway: 1-deoxy-D-xylulose 5-phosphate from D-glyceraldehyde 3-phosphate and pyruvate
Step 1 of 1: 1-deoxy-D-xylulose-5-phosphate synthase (EC 2.2.1.7). Genes: dxs_3 (LMG26858_03893, A0A6S7E3E9)
  D-glyceraldehyde 3-phosphate + pyruvate + H(+) = 1-deoxy-D-xylulose 5-phosphate + CO2 [RHEA:12605]

Pathway: 1-deoxy-D-xylulose 5-phosphate biosynthesis (metabolic intermediate biosynthesis) in Achromobacter anxifer.
